UMP biosynthesis via de novo pathway in Methanolacinia petrolearia DSM 11571

Class: Pyrimidine metabolism. Proteins placed by automatic annotation (unreviewed entries).

Sub-pathway: (S)-dihydroorotate from bicarbonate
Step 1 of 3: carbamoyl-phosphate synthase (glutamine-hydrolyzing) (EC 6.3.5.5); glutaminase (EC 3.5.1.2). Genes: carA (Mpet_1518, E1RG40)
  hydrogencarbonate + L-glutamine + 2 ATP + H2O = carbamoyl phosphate + L-glutamate + 2 ADP + phosphate + 2 H(+) [RHEA:18633]
  L-glutamine + H2O = L-glutamate + NH4(+) [RHEA:15889]
Step 1 of 3: carbamoyl-phosphate synthase (glutamine-hydrolyzing) (EC 6.3.5.5); carbamoyl-phosphate synthase (ammonia) (EC 6.3.4.16). Genes: carB (Mpet_1517, E1RG39)
  hydrogencarbonate + L-glutamine + 2 ATP + H2O = carbamoyl phosphate + L-glutamate + 2 ADP + phosphate + 2 H(+) [RHEA:18633]
  hydrogencarbonate + NH4(+) + 2 ATP = carbamoyl phosphate + 2 ADP + phosphate + 2 H(+) [RHEA:18029]
Step 2 of 3: aspartate carbamoyltransferase (EC 2.1.3.2). Genes: pyrB (Mpet_0938, E1RJQ8)
  carbamoyl phosphate + L-aspartate = N-carbamoyl-L-aspartate + phosphate + H(+) [RHEA:20013]

Sub-pathway: UMP from orotate
Step 1 of 2: orotate phosphoribosyltransferase (EC 2.4.2.10). Genes: pyrE (Mpet_1313, E1REB0)
  orotidine 5'-phosphate + diphosphate = orotate + 5-phospho-alpha-D-ribose 1-diphosphate [RHEA:10380]

Not placed at a step:
Member. Genes: pyrD (Mpet_1927, E1RJ08)
  (S)-dihydroorotate + A = orotate + AH2 [RHEA:18073]
Other members. Genes: Mpet_0151 (E1RE38), pyrK (Mpet_1926, E1RJ07)
